MapMan bin: Protein modification > glycosylation > N-linked glycosylation > dolichol-phosphate-glucose synthase (ALG5)
Species: Miscanthus sinensis
Database: MapMan bin assignment (PLAZA 5.0)
Identifier: 18.1.1.3
Parent bin: Protein modification > glycosylation > N-linked glycosylation

Genes assigned to this bin (2):
- Misin01G025800
- Misin02G013800
